Lipoprotein biosynthesis (diacylglyceryl transfer) in Corynebacterium silvaticum

Class: Protein modification. Proteins placed by automatic annotation (unreviewed entries).

Member: phosphatidylglycerol--prolipoprotein diacylglyceryl transferase (EC 2.5.1.145). Genes: lgt (CBE74_07985, A0A7U5HMC2)
  L-cysteinyl-[prolipoprotein] + a 1,2-diacyl-sn-glycero-3-phospho-(1'-sn-glycerol) = an S-1,2-diacyl-sn-glyceryl-L-cysteinyl-[prolipoprotein] + sn-glycerol 1-phosphate + H(+) [RHEA:56712]
